Valine, leucine and isoleucine biosynthesis - Thermoanaerobacterium thermosaccharolyticum DSM 571
KEGG pathway ttm00290
Organism: Thermoanaerobacterium thermosaccharolyticum DSM 571 (Prokaryotes > Bacteria > Clostridia > Thermoanaerobacterium)
The steps and any description are KEGG's general ones. This genome's genes are matched to them by orthology.
Class: Metabolism > Amino acid metabolism

[Valine/isoleucine biosynthesis, pyruvate => valine / 2-oxobutanoate => isoleucine (module M00019, complete in this genome)]
1) Pyruvate => (S)-2-Acetolactate. (S)-2-Acetolactate + CO2 <=> 2 Pyruvate (R00226, EC 2.2.1.6). Catalysed by acetolactate synthase I/II/III large subunit: Tthe_0019; acetolactate synthase I/III small subunit: Tthe_0012.
2) (S)-2-Acetolactate <=> 3-Hydroxy-3-methyl-2-oxobutanoic acid (R05071, EC 1.1.1.86). Catalysed by ketol-acid reductoisomerase: Tthe_0013.
3) 3-Hydroxy-3-methyl-2-oxobutanoic acid <=> (R)-2,3-Dihydroxy-3-methylbutanoate. (R)-2,3-Dihydroxy-3-methylbutanoate + NADP+ <=> 3-Hydroxy-3-methyl-2-oxobutanoic acid + NADPH + H+ (R04440, EC 1.1.1.86). Catalysed by ketol-acid reductoisomerase: Tthe_0013.
- Alternative to steps 2-3: (S)-2-Acetolactate => (R)-2,3-Dihydroxy-3-methylbutanoate. (R)-2,3-Dihydroxy-3-methylbutanoate + NADP+ <=> (S)-2-Acetolactate + NADPH + H+ (R04439, EC 1.1.1.86). Catalysed by ketol-acid reductoisomerase: Tthe_0013.
4) (R)-2,3-Dihydroxy-3-methylbutanoate => 3-Methyl-2-oxobutanoic acid. (R)-2,3-Dihydroxy-3-methylbutanoate <=> 3-Methyl-2-oxobutanoic acid + H2O (R04441, EC 4.2.1.9). Catalysed by dihydroxy-acid dehydratase: Tthe_0018.
5) 3-Methyl-2-oxobutanoic acid => L-Valine. L-Valine + 2-Oxoglutarate <=> 3-Methyl-2-oxobutanoic acid + L-Glutamate (R01214, EC 2.6.1.42). Catalysed by branched-chain amino acid aminotransferase: Tthe_1160.
6) New starting compound: 2-Oxobutanoate => (S)-2-Aceto-2-hydroxybutanoate. Pyruvate + 2-Oxobutanoate <=> (S)-2-Aceto-2-hydroxybutanoate + CO2 (R08648, EC 2.2.1.6). Catalysed by acetolactate synthase I/II/III large subunit: Tthe_0019; acetolactate synthase I/III small subunit: Tthe_0012.
7) (S)-2-Aceto-2-hydroxybutanoate <=> (R)-3-Hydroxy-3-methyl-2-oxopentanoate (R05069, EC 1.1.1.86). Catalysed by ketol-acid reductoisomerase: Tthe_0013.
8) (R)-3-Hydroxy-3-methyl-2-oxopentanoate <=> (R)-2,3-Dihydroxy-3-methylpentanoate. (R)-2,3-Dihydroxy-3-methylpentanoate + NADP+ <=> (R)-3-Hydroxy-3-methyl-2-oxopentanoate + NADPH + H+ (R05068, EC 1.1.1.86). Catalysed by ketol-acid reductoisomerase: Tthe_0013.
9) (R)-2,3-Dihydroxy-3-methylpentanoate => (S)-3-Methyl-2-oxopentanoic acid. (R)-2,3-Dihydroxy-3-methylpentanoate <=> (S)-3-Methyl-2-oxopentanoic acid + H2O (R05070, EC 4.2.1.9). Catalysed by dihydroxy-acid dehydratase: Tthe_0018.
10) (S)-3-Methyl-2-oxopentanoic acid => L-Isoleucine. L-Isoleucine + 2-Oxoglutarate <=> (S)-3-Methyl-2-oxopentanoic acid + L-Glutamate (R02199, EC 2.6.1.42). Catalysed by branched-chain amino acid aminotransferase: Tthe_1160.

[Leucine biosynthesis, 2-oxoisovalerate => 2-oxoisocaproate (module M00432, complete in this genome)]
1) 3-Methyl-2-oxobutanoic acid + Acetyl-CoA => alpha-Isopropylmalate. alpha-Isopropylmalate + CoA <=> Acetyl-CoA + 3-Methyl-2-oxobutanoic acid + H2O (R01213, EC 2.3.3.13). Catalysed by 2-isopropylmalate synthase: Tthe_0014, Tthe_2053.
2) alpha-Isopropylmalate <=> (2R,3S)-3-Isopropylmalate. alpha-Isopropylmalate <=> 2-Isopropylmaleate + H2O (R03968, EC 4.2.1.33). Catalysed by 3-isopropylmalate/(R)-2-methylmalate dehydratase large subunit: Tthe_0015; 3-isopropylmalate/(R)-2-methylmalate dehydratase small subunit: Tthe_0016. Then: (2R,3S)-3-Isopropylmalate <=> 2-Isopropylmaleate + H2O (R04001, EC 4.2.1.33). Catalysed by 3-isopropylmalate/(R)-2-methylmalate dehydratase large subunit: Tthe_0015; 3-isopropylmalate/(R)-2-methylmalate dehydratase small subunit: Tthe_0016.
3) (2R,3S)-3-Isopropylmalate => 4-Methyl-2-oxopentanoate. (2R,3S)-3-Isopropylmalate + NAD+ <=> (2S)-2-Isopropyl-3-oxosuccinate + NADH + H+ (R04426, EC 1.1.1.85). Catalysed by 3-isopropylmalate dehydrogenase: Tthe_0017. Then: 4-Methyl-2-oxopentanoate + CO2 <=> (2S)-2-Isopropyl-3-oxosuccinate (R01652). Non-enzymatic.

[Isoleucine biosynthesis, pyruvate => 2-oxobutanoate (module M00535, partly present)]
1) Pyruvate => (R)-2-Methylmalate. Reaction R07399. No gene is listed for this step.
2) (R)-2-Methylmalate => 2-Methylmaleate. (R)-2-Methylmalate <=> 2-Methylmaleate + H2O (R03896, EC 4.2.1.35). Catalysed by 3-isopropylmalate/(R)-2-methylmalate dehydratase large subunit: Tthe_0015; 3-isopropylmalate/(R)-2-methylmalate dehydratase small subunit: Tthe_0016.
3) 2-Methylmaleate => D-erythro-3-Methylmalate. 2-Methylmaleate + H2O <=> D-erythro-3-Methylmalate (R03898, EC 4.2.1.35). Catalysed by 3-isopropylmalate/(R)-2-methylmalate dehydratase large subunit: Tthe_0015; 3-isopropylmalate/(R)-2-methylmalate dehydratase small subunit: Tthe_0016.
4) D-erythro-3-Methylmalate => 2-Oxobutanoate. 2-Oxobutanoate + CO2 + NADH + H+ <=> D-erythro-3-Methylmalate + NAD+ (R00994, EC 1.1.1.85). Catalysed by 3-isopropylmalate dehydrogenase: Tthe_0017.

[Further reactions]
- L-Leucine <=> 4-Methyl-2-oxopentanoate. L-Leucine + 2-Oxoglutarate <=> 4-Methyl-2-oxopentanoate + L-Glutamate (R01090, EC 2.6.1.42). Catalysed by branched-chain amino acid aminotransferase: Tthe_1160.

[Compounds on the reference map, across all species]
Pyruvate; Acetyl-CoA; 2-Oxobutanoate; L-Leucine; 3-Methyl-2-oxobutanoic acid; L-Valine; L-Threonine; 4-Methyl-2-oxopentanoate; L-Isoleucine; (S)-3-Methyl-2-oxopentanoic acid; 2-Methylmaleate; alpha-Isopropylmalate; (R)-2-Methylmalate; 2-Isopropylmaleate; 3-Hydroxy-3-methyl-2-oxobutanoic acid; (2S)-2-Isopropyl-3-oxosuccinate; (R)-2,3-Dihydroxy-3-methylbutanoate; (2R,3S)-3-Isopropylmalate; (S)-2-Aceto-2-hydroxybutanoate; (R)-2,3-Dihydroxy-3-methylpentanoate; (S)-2-Acetolactate; D-erythro-3-Methylmalate; (R)-3-Hydroxy-3-methyl-2-oxopentanoate

[Modules complete in this genome]
- Valine/isoleucine biosynthesis, pyruvate => valine / 2-oxobutanoate => isoleucine (M00019)
- Leucine biosynthesis, 2-oxoisovalerate => 2-oxoisocaproate (M00432)

[Related pathways]
- Glycine, serine and threonine metabolism; Valine, leucine and isoleucine degradation; Pyruvate metabolism
